# DNA replication - Agrobacterium rubi
KEGG pathway arui03030
Organism: Agrobacterium rubi (Prokaryotes > Bacteria > Alphaproteobacteria > Agrobacterium)
The steps and any description are KEGG's general ones. This genome's genes are matched to them by orthology.
Class: Genetic Information Processing > Replication and repair

## Genes
  G6M88_02945: 3'-5' exonuclease [K02342; EC 2.7.7.7]
  dnaQ (G6M88_07560): DNA polymerase III subunit epsilon [K02342; EC 2.7.7.7]
  dnaE (G6M88_13930): DNA polymerase III subunit alpha [K02337; EC 2.7.7.7]
  G6M88_07900: DNA polymerase III subunit gamma/tau [K02343; EC 2.7.7.7]
  G6M88_00535: DNA polymerase III subunit delta' [K02341; EC 2.7.7.7]
  G6M88_07035: DNA polymerase III subunit delta [K02340; EC 2.7.7.7]
  G6M88_12875: DNA polymerase III subunit chi [K02339; EC 2.7.7.7]
  G6M88_09145: DNA polymerase III subunit beta [K02338; EC 2.7.7.7]
  G6M88_12745: replicative DNA helicase [K02314; EC 5.6.2.3]
  G6M88_03375: DNA primase [K02316; EC 2.7.7.101]
  G6M88_00440: single-stranded DNA-binding protein [K03111]
  rnhA (G6M88_11015): ribonuclease HI [K03469; EC 3.1.26.4]
  G6M88_21890: ribonuclease HI [K03469; EC 3.1.26.4]
  G6M88_10655: ribonuclease HII [K03470; EC 3.1.26.4]
  polA (G6M88_07835): DNA polymerase I [K02335; EC 2.7.7.7]
  ligA (G6M88_02960): NAD-dependent DNA ligase LigA [K01972; EC 6.5.1.2]
